UMP biosynthesis via salvage pathway in Marilutibacter alkalisoli

Class: Pyrimidine metabolism. Proteins placed by automatic annotation (unreviewed entries).

Sub-pathway: UMP from uracil
Step 1 of 1: uracil phosphoribosyltransferase (EC 2.4.2.9). Genes: upp (FKV23_04700, A0A514BQ05)
  UMP + diphosphate = 5-phospho-alpha-D-ribose 1-diphosphate + uracil [RHEA:13017]
